Tetrahydrofolate biosynthesis in Tenacibaculum caenipelagi

Class: Cofactor biosynthesis. Proteins placed by automatic annotation (unreviewed entries).

Sub-pathway: 2-amino-4-hydroxy-6-hydroxymethyl-7,8-dihydropteridine diphosphate from 7,8-dihydroneopterin triphosphate
Step 3 of 4: dihydroneopterin aldolase (EC 4.1.2.25). Genes: DFQ07_0965 (A0A4R6TF56)
  7,8-dihydroneopterin = 6-hydroxymethyl-7,8-dihydropterin + glycolaldehyde [RHEA:10540]

Sub-pathway: 7,8-dihydrofolate from 2-amino-4-hydroxy-6-hydroxymethyl-7,8-dihydropteridine diphosphate and 4-aminobenzoate
Step 1 of 2: dihydropteroate synthase (EC 2.5.1.15). Genes: DFQ07_2604 (A0A4R6TDZ9)
  (7,8-dihydropterin-6-yl)methyl diphosphate + 4-aminobenzoate = 7,8-dihydropteroate + diphosphate [RHEA:19949]

Sub-pathway: 5,6,7,8-tetrahydrofolate from 7,8-dihydrofolate
Step 1 of 1: dihydrofolate reductase (EC 1.5.1.3). Genes: DFQ07_2711 (A0A4R6TB23)
  (6S)-5,6,7,8-tetrahydrofolate + NADP(+) = 7,8-dihydrofolate + NADPH + H(+) [RHEA:15009]

Not placed at a step:
Other members. Genes: DFQ07_0647 (A0A4R6TIE3)
